Betaine biosynthesis via choline pathway in Cyclobacterium marinum DSM 745

Class: Amine and polyamine biosynthesis. Proteins placed by automatic annotation (unreviewed entries).

Sub-pathway: betaine aldehyde from choline (cytochrome c reductase route)
Step 1 of 1: choline dehydrogenase (EC 1.1.99.1). Genes: Cycma_4850 (G0J6M0)
  choline + A = betaine aldehyde + AH2 [RHEA:17433]
